Gut microbiome atlas model msp_0783: Nitrogen metabolism
Organism: unclassified Clostridiales 4 (metagenomic species pangenome msp_0783)
5 reactions.
The model file names no subsystems; reactions are grouped by the subsystem or pathway that their identifiers have in BiGG, VMH, KEGG or MetaCyc, so a group may be only a fragment of its pathway.

1. Ammonia:(acceptor) oxidoreductase (rxn00109), EC 1.7.1.10, 1.7.99.1
   NADH + 2 H+ + Hydroxylamine → H2O + NAD + NH3  (cytosol)

2. Nitrile aminohydrolase (rxn00388), EC 3.5.5.1, 3.5.5.2, 3.5.5.5, 3.5.5.7
   2 H2O + R-CN ⇌ NH3 + Carboxylic acid  (cytosol)

3. ATP:carbamate phosphotransferase (rxn01016), EC 2.7.2.2
   ADP + Carbamoylphosphate → ATP + H+ + Carbamate  (cytosol)

4. Ferrocytochrome-c:oxygen oxidoreductase (rxn00567), EC 1.7.2.1
   2 H+ + Nitrite + Cytochrome c2+ → H2O + Cytochrome c3+ + NO  (cytosol)

5. ammonia:ferricytochrome-c oxidoreductase (rxn03978), EC 1.7.2.2
   2 H2O + NH3 + 6 Cytochrome c3+ → 8 H+ + Nitrite + 6 Cytochrome c2+  (cytosol)